Citrulline-nitric oxide cycle

Organism: Digitaria exilis
Source: Plant Reactome R-DEX-5633340; GO: nitric oxide biosynthetic process (GO:0006809)

Inferred computationally, by protein orthology, from the curated rice pathway; names of forms and residue numbers follow that pathway's proteins.

Part of: Amino acid metabolism

Steps (the source gives no order; links and order are inferred where one step's product is used by another):

(1) L-arginine+NADPH+H++oxygen->L-citrulline+nitric oxide+NADP++H2O
Reaction: L-Arg + NADPH + H+ + O2 => L-Cit + NO + NADP+ + H2O
Compartment: plastid stroma
Catalysed by: Homologues of nitric-oxide synthase (LOC_Os02g01440), nitric-oxide synthase activity (EC 1.14.13.39)
Where:
  L-Arg = L-argininium(1+)
  L-Cit = L-citrulline zwitterion
  NO = nitric oxide
  Homologues of nitric-oxide synthase (LOC_Os02g01440) = any of Dexi1B01G0000450, Dexi1A01G0000550
Followed by: step 2

(2) Conversion of L-citrulline to L-argininosuccinate
Reaction: L-Asp + L-Cit + ATP => N-(L-Arginino)succinate + PPi + adenosine 5'-monophosphate
Compartment: plastid stroma
Catalysed by: Argininosuccinate synthase, argininosuccinate synthase activity (EC 6.3.4.5)
Where:
  L-Asp = L-aspartate(1-)
  N-(L-Arginino)succinate = (N(omega)-L-arginino)succinate(1-)
  Argininosuccinate synthase = any of Dexi3B01G0006270, Homologues of argininosuccinate synthase
  Homologues of argininosuccinate synthase = any of Dexi3A01G0006330, Dexi3B01G0006280
Follows, from another pathway: Conversion of L-Ornithine to L-citrulline (in Arginine biosynthesis)

Genes (5): Dexi1A01G0000550, Dexi1B01G0000450, Dexi3A01G0006330, Dexi3B01G0006270, Dexi3B01G0006280